A KEGG organism pathway
Organism: Rickettsia typhi B9991CWPP (Prokaryotes > Bacteria > Alphaproteobacteria > Rickettsia)
The steps and any description are KEGG's general ones. This genome's genes are matched to them by orthology.

Reactions:
N-Acetyl-alpha-D-glucosamine 1-phosphate => UDP-N-acetyl-alpha-D-glucosamine. UTP + N-Acetyl-alpha-D-glucosamine 1-phosphate <=> Diphosphate + UDP-N-acetyl-alpha-D-glucosamine (R00416, EC 2.7.7.23). Catalysed by UDP-N-acetylglucosamine pyrophosphorylase: RTB9991CWPP_02175.
UDP-N-acetyl-alpha-D-glucosamine => UDP-N-acetyl-3-(1-carboxyvinyl)-D-glucosamine. Phosphoenolpyruvate + UDP-N-acetyl-alpha-D-glucosamine <=> UDP-N-acetyl-3-(1-carboxyvinyl)-D-glucosamine + Orthophosphate (R00660, EC 2.5.1.7). Catalysed by UDP-N-acetylglucosamine 1-carboxyvinyltransferase: RTB9991CWPP_02740.
UDP-N-acetyl-3-(1-carboxyvinyl)-D-glucosamine => UDP-N-acetylmuramate. UDP-N-acetylmuramate + NAD+ <=> UDP-N-acetyl-3-(1-carboxyvinyl)-D-glucosamine + NADH + H+ (R03191, EC 1.3.1.98). Catalysed by UDP-N-acetylmuramate dehydrogenase: murB (RTB9991CWPP_01170).
UDP-N-acetyl-3-(1-carboxyvinyl)-D-glucosamine => UDP-N-acetylmuramate. UDP-N-acetylmuramate + NADP+ <=> UDP-N-acetyl-3-(1-carboxyvinyl)-D-glucosamine + NADPH + H+ (R03192, EC 1.3.1.98). Catalysed by UDP-N-acetylmuramate dehydrogenase: murB.
UDP-glucose => UDP-glucuronate. UDP-glucose + H2O + 2 NAD+ <=> UDP-glucuronate + 2 NADH + 2 H+ (R00286, EC 1.1.1.22). Catalysed by UDPglucose 6-dehydrogenase: RTB9991CWPP_03685.
D-Mannose 6-phosphate <=> D-Mannose 1-phosphate (R01818, EC 5.4.2.8). Catalysed by phosphomannomutase: RTB9991CWPP_02415.
UDP-glucose <=> UDP-alpha-D-galactose (R00291, EC 5.1.3.2). Catalysed by UDP-glucose 4-epimerase: RTB9991CWPP_01585.
UDP-N-acetyl-alpha-D-glucosamine <=> UDP-N-acetyl-D-mannosamine (R00420, EC 5.1.3.14). Catalysed by UDP-N-acetylglucosamine 2-epimerase (non-hydrolysing): RTB9991CWPP_01590.

The pathway described above: Amino sugar and nucleotide sugar metabolism - Rickettsia typhi B9991CWPP
KEGG pathway rtb00520
Class: Metabolism > Glycan biosynthesis and metabolism
